One subsystem of AGORA2 Olsenella profusa F019501, a genome-scale metabolic model of Olsenella profusa F019501, version 2.01: 7 reactions and 15 genes.
Reactions are grouped by the subsystem they have in other AGORA2 strains.

1. ATP synthase (four protons for one ATP), EC 3.6.3.14
   ADP [cytoplasm] + 4 H+ [extracellular] + phosphate [cytoplasm] → ATP [cytoplasm] + H2O [cytoplasm] + 3 H+ [cytoplasm]
   Genes: (g.207382.CDS.742 or g.207382.CDS.2370) and g.207382.CDS.896 and g.207382.CDS.909 and g.207382.CDS.563 and g.207382.CDS.405 and g.207382.CDS.51 and g.207382.CDS.239 and unknown gene and g.207382.CDS.352

2. cytochrome oxidase bd (ubiquinol-8: 2 protons), EC 1.10.3.14
   2 H+ [cytoplasm] + 0.5 O2 [cytoplasm] + Ubiquinol-8 [cytoplasm] → H2O [cytoplasm] + 2 H+ [extracellular] + Ubiquinone-8 [cytoplasm]
   Genes: unknown gene and (g.207382.CDS.1019 or g.207382.CDS.1381) and unknown gene and g.207382.CDS.1024 and unknown genes

3. Dimethyl sulfoxide reductase (Menaquinol 8), EC 1.8.5.3
   Dimethyl sulfoxide + Menaquinol 8 → Dimethyl sulfide + H2O + Menaquinone 8  (cytoplasm)
   Genes: g.207382.CDS.58 and g.207382.CDS.151 and unknown gene

4. Dimethyl sulfoxide reductase (Demethylmenaquinol 8), EC 1.8.5.3
   2-Demethylmenaquinol 8 + Dimethyl sulfoxide → 2-Demethylmenaquinone 8 + Dimethyl sulfide + H2O  (cytoplasm)
   Genes: g.207382.CDS.151 and unknown gene and g.207382.CDS.58

5. flavin reductase (NAD), EC 1.5.1.36, 1.5.1.41
   H+ + NADH + Riboflavin → NAD+ + Reduced riboflavin  (cytoplasm)
   Genes: g.207382.CDS.1496

6. Trimethylamine N-oxide reductase (menaquinol 8), EC 1.6.6.9
   H+ + Menaquinol 8 + Trimethylamine N-oxide → H2O + Menaquinone 8 + trimethylamine  (cytoplasm)
   Genes: g.207382.CDS.58 and unknown gene and g.207382.CDS.151

7. Trimethylamine N-oxide reductase (demethylmenaquinol 8), EC 1.6.6.9
   2-Demethylmenaquinol 8 + H+ + Trimethylamine N-oxide → 2-Demethylmenaquinone 8 + H2O + trimethylamine  (cytoplasm)
   Genes: unknown gene and g.207382.CDS.151 and g.207382.CDS.58

Genes: g.207382.CDS.742, g.207382.CDS.2370, g.207382.CDS.896, g.207382.CDS.909, g.207382.CDS.563, g.207382.CDS.405, g.207382.CDS.51, g.207382.CDS.239, g.207382.CDS.352, g.207382.CDS.1019, g.207382.CDS.1381, g.207382.CDS.1024, g.207382.CDS.58, g.207382.CDS.151, g.207382.CDS.1496

Subsystem: Respiration